A KEGG organism pathway
Organism: Ligilactobacillus agilis (Prokaryotes > Bacteria > Bacilli > Ligilactobacillus)
Genes are placed on KEGG's reference pathway by orthology. The organism may not use every step.

## Reaction sequence 1
Step 1: L-Glutamate => gamma-L-Glutamyl-L-cysteine. ATP + L-Glutamate + L-Cysteine <=> ADP + Orthophosphate + gamma-L-Glutamyl-L-cysteine (R00894, EC 6.3.2.2). Catalysed by glutamate---cysteine ligase: BEN83_02675; glutamate---cysteine ligase / glutathione synthase: BEN83_02760.
Step 2: gamma-L-Glutamyl-L-cysteine => Glutathione. ATP + gamma-L-Glutamyl-L-cysteine + Glycine <=> ADP + Orthophosphate + Glutathione (R00497, EC 6.3.2.3). Catalysed by glutamate---cysteine ligase / glutathione synthase: BEN83_02760.

## Further reactions
- Cys-Gly => Glycine + L-Cysteine. Cys-Gly + H2O <=> L-Cysteine + Glycine (R00899, EC 3.4.11.2). Catalysed by aminopeptidase N: BEN83_02715.
- R-S-Cysteinylglycine => S-Substituted L-cysteine + Glycine. R-S-Cysteinylglycine + H2O <=> S-Substituted L-cysteine + Glycine (R04951, EC 3.4.11.2). Catalysed by aminopeptidase N: BEN83_02715.
- NADP+ => NADPH. 6-Phospho-D-gluconate + NADP+ <=> D-Ribulose 5-phosphate + CO2 + NADPH + H+ (R01528, EC 1.1.1.44). Catalysed by 6-phosphogluconate dehydrogenase: BEN83_05505.
- NADP+ => NADPH. beta-D-Glucose 6-phosphate + NADP+ <=> D-Glucono-1,5-lactone 6-phosphate + NADPH + H+ (R02736, EC 1.1.1.363, 1.1.1.49). Catalysed by glucose-6-phosphate 1-dehydrogenase: BEN83_06300.
- L-Ornithine => Putrescine. L-Ornithine <=> Putrescine + CO2 (R00670, EC 4.1.1.17). Catalysed by ornithine decarboxylase: BEN83_08550.

This pathway is Glutathione metabolism - Ligilactobacillus agilis.
KEGG pathway lagl00480
Class: Metabolism > Metabolism of other amino acids
